Glycine biosynthesis in Hymenobacter wooponensis

Class: Amino-acid biosynthesis. Proteins placed by automatic annotation (unreviewed entries).

Sub-pathway: glycine from L-serine
Step 1 of 1: glycine hydroxymethyltransferase (EC 2.1.2.1). Genes: glyA (EU557_21825, A0A4Z0MDT3)
  (6R)-5,10-methylene-5,6,7,8-tetrahydrofolate + glycine + H2O = (6S)-5,6,7,8-tetrahydrofolate + L-serine [RHEA:15481]
